Type V secretion system in Collimonas fungivorans Ter331

Genome GCF_000221045.1 (Betaproteobacteria); 4 of 4 orthologous groups present.

- FhaC, Two-partner (type Vb) secretion system  protein, HlyB/FhaC/ShlB/HecB family (COG2831): CFU_RS04410 (WP_041741281.1, 557 aa), CFU_RS08965 (WP_014005718.1, 609 aa), CFU_RS11605 (WP_238531296.1, 564 aa)
- TamB, Autotransporter translocation and assembly protein TamB (COG2911): CFU_RS25145 (WP_238531407.1, 496 aa), CFU_RS25150 (WP_238531444.1, 389 aa)
- Hia, Type Vc autotransporter adhesin, Ata/Hia family (COG5295): CFU_RS00160 (WP_014004023.1, 583 aa), CFU_RS01480 (WP_041741065.1, 2309 aa), CFU_RS18615 (WP_081466503.1, 784 aa), CFU_RS18835 (WP_014007598.1, 971 aa), CFU_RS24090 (WP_014007705.1, 3634 aa), CFU_RS24475 (WP_081466455.1, 1366 aa), CFU_RS25285 (WP_050808663.1, 517 aa), CFU_RS25415 (WP_050808661.1, 488 aa), CFU_RS25425 (WP_014007703.1, 357 aa)
- EstA, Secreted esterase EstA, contains T5SS autotransporter beta-barrel domain (COG5571): CFU_RS08740 (WP_050808520.1, 628 aa), CFU_RS11505 (WP_050808565.1, 1910 aa)
